reductive TCA cycle I in Corynebacterium pseudopelargi
Subsystem of Corynebacterium-Pseudopelargi (paromita98/RECONSTRUCTION-OF-GENOME-SCALE-METABOLIC-MODEL), a genome-scale metabolic model of Corynebacterium pseudopelargi. It holds 26 reactions and 7 genes.

1. (S)-malate:NAD+ oxidoreductase (rxn00248_c0), EC 1.1.1.37
   NAD + L-Malate ⇌ H+ + NADH + Oxaloacetate  (cytosol)
   Genes: NZ_CP033898_1_551187_552155

2. Pyruvate:carbon-dioxide ligase (ADP-forming) (rxn00250_c0), EC 6.4.1.1
   Pyruvate + ATP + H2CO3 → Phosphate + H+ + ADP + Oxaloacetate  (cytosol)
   Genes: NZ_CP033898_1_1857706_1854335

3. (S)-malate hydro-lyase (fumarate-forming) (rxn00799_c0), EC 4.2.1.2
   L-Malate ⇌ H2O + Fumarate  (cytosol)
   Genes: NZ_CP033898_1_1201986_1203389 or NZ_CP033898_1_1567044_1568423

4. fumarate reductase (rxn08527_c0), EC 1.3.5.1
   Fumarate + Menaquinol 8 → Succinate + Menaquinone 8  (cytosol)

5. Succinate:CoA ligase (ADP-forming) (rxn00285_c0), EC 6.2.1.5
   ATP + CoA + Succinate ⇌ Phosphate + ADP + Succinyl-CoA  (cytosol)

6. 2-oxoglutarate synthase (rxn31312_c0), EC 1.2.7.3, 1.2.7.9
   H+ + CO2 + Succinyl-CoA + 2 Reducedferredoxin ⇌ 2-Oxoglutarate + CoA + 2 Oxidizedferredoxin  (cytosol)

7. fumarate reductase complex (i.e. FRD, involved in anaerobic respiration, repressed in aerobic respiration) (rxn09272_c0), EC 1.3.5.1
   Succinate + Ubiquinone-8 → Fumarate + Ubiquinol-8  (cytosol)
   Genes: NZ_CP033898_1_2139553_2138837

8. fumarate reductase (rxn08528_c0), EC 1.3.5.1
   Fumarate + 2-Demethylmenaquinol 8 → Succinate + 2-Demethylmenaquinone 8  (cytosol)

9. Succinic dehydrogenase (rxn09417_c0), EC 1.3.5.1
   Succinate + Ubiquinone-6 → Fumarate + Ubiquinol-6  (cytosol)
   Genes: NZ_CP033898_1_2139553_2138837

10. succinate dehydrogenase (menaquinol 7:0 proton) (rxn13706_c0), EC 1.3.5.1
   Fumarate [cytosol] + mql7 [extracellular space] ⇌ Succinate [cytosol] + Menaquinone 7 [extracellular space]

11. succinate dehydrogenase (methylmenaquinol 7: 0proton) (rxn13707_c0), EC 1.3.5.1
   Fumarate [cytosol] + methymenaquinol 7 [extracellular space] → Succinate [cytosol] + methylmenaquinone 7 [extracellular space]

12. citrate hydroxymutase (rxn00973_c0), EC 4.2.1.3, 4.2.1.4
   Citrate ⇌ Isocitrate  (cytosol)
   Genes: NZ_CP033898_1_1172510_1169700

13. Isocitrate:NADP+ oxidoreductase (decarboxylating) (rxn00198_c0), EC 1.1.1.42
   NADP + Isocitrate → CO2 + 2-Oxoglutarate + NADPH  (cytosol)
   Genes: NZ_CP033898_1_1877828_1880023

14. Isocitrate:NADP+ oxidoreductase (decarboxylating) (rxn01387_c0), EC 1.1.1.42
   NADP + Isocitrate ⇌ H+ + NADPH + Oxalosuccinate  (cytosol)
   Genes: NZ_CP033898_1_1877828_1880023

15. oxalosuccinate carboxy-lyase (2-oxoglutarate-forming) (rxn00199_c0), EC 1.1.1.42
   H+ + Oxalosuccinate → CO2 + 2-Oxoglutarate  (cytosol)
   Genes: NZ_CP033898_1_1877828_1880023

16. Isocitrate:NADP+ oxidoreductase (rxn15278_c0), EC 1.1.1.42
   NADP + D-threo-Isocitric acid ⇌ H+ + NADPH + Oxalosuccinate  (cytosol)
   Genes: NZ_CP033898_1_1877828_1880023

17. Isocitrate:NADP+ oxidoreductase (rxn15279_c0), EC 1.1.1.42
   NADP + D-erythro-Isocitric acid ⇌ H+ + NADPH + Oxalosuccinate  (cytosol)
   Genes: NZ_CP033898_1_1877828_1880023

18. isocitrate hydro-lyase (cis-aconitate-forming) (rxn01388_c0), EC 4.2.1.3, 4.2.1.4
   Isocitrate ⇌ H2O + cis-Aconitate  (cytosol)
   Genes: NZ_CP033898_1_1172510_1169700

19. citrate hydro-lyase (cis-aconitate-forming) (rxn00974_c0), EC 4.2.1.3, 4.2.1.4
   Citrate ⇌ H2O + cis-Aconitate  (cytosol)
   Genes: NZ_CP033898_1_1172510_1169700

20. isocitrate hydro-lyase (cis-aconitate-forming) (rxn15280_c0), EC 4.2.1.3, 4.2.1.4
   D-threo-Isocitric acid ⇌ H2O + cis-Aconitate  (cytosol)
   Genes: NZ_CP033898_1_1172510_1169700

21. isocitrate hydro-lyase (cis-aconitate-forming) (rxn15281_c0), EC 4.2.1.3, 4.2.1.4
   D-erythro-Isocitric acid ⇌ H2O + cis-Aconitate  (cytosol)
   Genes: NZ_CP033898_1_1172510_1169700

22. Itaconate:CoA ligase (ADP-forming) (rxn01731_c0), EC 6.2.1.5
   H+ + ATP + CoA + Itaconate ⇌ Phosphate + ADP + Itaconyl-CoA  (cytosol)

23. citrate hydroxymutase (rxn15171_c0), EC 4.2.1.3, 4.2.1.4
   Citrate ⇌ D-threo-Isocitric acid  (cytosol)
   Genes: NZ_CP033898_1_1172510_1169700

24. Isocitrate:NADP+ oxidoreductase (decarboxylating) (rxn15022_c0), EC 1.1.1.42
   NADP + D-threo-Isocitric acid → CO2 + 2-Oxoglutarate + NADPH  (cytosol)
   Genes: NZ_CP033898_1_1877828_1880023

25. citrate hydroxymutase (rxn15172_c0), EC 4.2.1.3, 4.2.1.4
   Citrate ⇌ D-erythro-Isocitric acid  (cytosol)
   Genes: NZ_CP033898_1_1172510_1169700

26. Isocitrate:NADP+ oxidoreductase (decarboxylating) (rxn15023_c0), EC 1.1.1.42
   NADP + D-erythro-Isocitric acid → CO2 + 2-Oxoglutarate + NADPH  (cytosol)
   Genes: NZ_CP033898_1_1877828_1880023